NADH dehydrogenase in Helicobacter pylori 26695

Genome GCF_000307795.1 (Campylobacterota); 12 of 15 orthologous groups present.

- NuoB, NADH:ubiquinone oxidoreductase 20 kD subunit (chain B) or related Fe-S oxidoreductase (COG0377; EC 7.1.1.2): C694_RS06510 (WP_001183511.1, 159 aa)
- NuoD, NADH:ubiquinone oxidoreductase 49 kD subunit (chain D) (COG0649; EC 7.1.1.2): C694_RS06520 (WP_000068242.1, 409 aa)
- NuoK, NADH:ubiquinone oxidoreductase subunit 11 or 4L (chain K) (COG0713; EC 7.1.1.2): C694_RS06555 (WP_000579761.1, 100 aa)
- NuoA, NADH:ubiquinone oxidoreductase subunit 3 (chain A) (COG0838; EC 7.1.1.2): C694_RS06505 (WP_001183543.1, 133 aa)
- NuoJ, NADH:ubiquinone oxidoreductase subunit 6 (chain J) (COG0839; EC 7.1.1.2): C694_RS06550 (WP_000464208.1, 182 aa)
- NuoC, NADH:ubiquinone oxidoreductase 27 kD subunit (chain C) (COG0852; EC 7.1.1.2): C694_RS06515 (WP_001862738.1, 265 aa)
- NuoH, NADH:ubiquinone oxidoreductase subunit 1 (chain H) (COG1005; EC 7.1.1.2): C694_RS06540 (WP_001277308.1, 329 aa)
- NuoN, NADH:ubiquinone oxidoreductase subunit 2 (chain N) (COG1007; EC 7.1.1.2): C694_RS06570 (WP_000904307.1, 490 aa)
- NuoM, NADH:ubiquinone oxidoreductase subunit 4 (chain M) (COG1008; EC 7.1.1.2): C694_RS06565 (WP_001159928.1, 512 aa)
- NuoL, Membrane H+-translocase/NADH:ubiquinone oxidoreductase subunit 5 (chain L)/Multisubunit Na+/H+ antiporter, MnhA subunit (COG1009; EC 7.1.1.2): C694_RS06560 (WP_001200192.1, 612 aa)
- NuoG, NADH dehydrogenase/NADH:ubiquinone oxidoreductase 75 kD subunit (chain G) (COG1034; EC 7.1.1.2): C694_RS06535 (WP_000632151.1, 844 aa)
- NuoI, Formate hydrogenlyase subunit 6/NADH:ubiquinone oxidoreductase 23 kD subunit (chain I) (COG1143; EC 7.1.1.2): C694_RS01420 (WP_000055463.1, 84 aa), C694_RS06545 (WP_001118555.1, 220 aa)
Not found in this genome: NuoF (COG1894), NuoE (COG1905), NDUFA12 (COG3761)
